Organism: Ceratophyllum demersum
Source: MapMan bin assignment (PLAZA 5.0)

Subgroup 1 (4):
CDE01G0079, CDE04G2870, CDE06G2605, CDE08G0207

Glucuronoxylan (1):
CDE06G2557

MapMan bin: Cell wall organisation > hemicellulose > xylan > biosynthesis > glucuronosyltransferase activities
Identifier: 21.2.2.1.2
Parent bin: Cell wall organisation > hemicellulose > xylan > biosynthesis
Child terms with annotated genes: Cell wall organisation > hemicellulose > xylan > biosynthesis > glucuronosyltransferase activities > glucuronosyltransferase (GUX) (4); Cell wall organisation > hemicellulose > xylan > biosynthesis > glucuronosyltransferase activities > glucuronoxylan glucuronosyltransferase (IRX7) (1)
